Organism: Marinobacter adhaerens HP15. Proteins placed by automatic annotation (unreviewed entries).

Sub-pathway: menaquinol from 1,4-dihydroxy-2-naphthoate
Step 2 of 2: demethylmenaquinone methyltransferase (EC 2.1.1.163); 2-methoxy-6-polyprenyl-1,4-benzoquinol methylase (EC 2.1.1.201). Genes: ubiE (HP15_3191, E4PQ90)
  a 2-demethylmenaquinol + S-adenosyl-L-methionine = a menaquinol + S-adenosyl-L-homocysteine + H(+) [RHEA:42640]
  a 2-methoxy-6-(all-trans-polyprenyl)benzene-1,4-diol + S-adenosyl-L-methionine = a 5-methoxy-2-methyl-3-(all-trans-polyprenyl)benzene-1,4-diol + S-adenosyl-L-homocysteine + H(+) [RHEA:28286]

Not placed at a step:
Member: 1,4-dihydroxy-2-naphthoyl-CoA synthase (EC 4.1.3.36). Genes: menB (HP15_4142, E4PMJ8)
  2-succinylbenzoyl-CoA + H(+) = 1,4-dihydroxy-2-naphthoyl-CoA + H2O [RHEA:26562]
Other members. Genes: HP15_3575 (E4PGN0)

Pathway: menaquinone biosynthesis (quinol/quinone metabolism) in Marinobacter adhaerens HP15.
